# Nitrogen metabolism - Dermabacter hominis
KEGG pathway dhm00910
Organism: Dermabacter hominis (Prokaryotes > Bacteria > Actinomycetota > Dermabacter)
The steps and any description are KEGG's general ones. This genome's genes are matched to them by orthology.
Class: Metabolism > Energy metabolism

The biological process of the nitrogen cycle is a complex interplay among different microorganisms catalyzing different reactions, where nitrogen is found in various oxidation states ranging from +5 in nitrate to -3 in ammonia. The core nitrogen cycle involves four reduction pathways and two oxidation pathways. Nitrogen fixation is the process of reducing atmospheric molecular nitrogen to ammonia, a biologically useful reduced form incorporated into amino acids and other vital compounds. The ability of fixing atmospheric nitrogen by the nitrogenase enzyme complex is present in restricted prokaryotes (diazotrophs). The other reduction pathways are assimilatory nitrate reduction and dissimilatory nitrate reduction both for conversion to ammonia, and denitrification. Denitrification is a respiration in which nitrate or nitrite is reduced as a terminal electron acceptor under low oxygen or anoxic conditions, producing gaseous nitrogen compounds (N2, NO and N2O) to the atmosphere. The two oxidation pathways are nitrification and anaerobic ammonium oxidation (anammox). Nitrification is the oxidation of ammonia (NH3) with oxygen into nitrite followed by the oxidation of nitrite into nitrate. The first step is performed by ammonia-oxidizing microorganisms (e.g., Nitrosomonas and Nitrosococcus) and the second step by nitrite-oxidizing microorganisms (e.g., Nitrobacter). Anammox is a biochemical process of oxidizing ammonium (NH4+) into dinitrogen gas (N2) using nitrite as an electron acceptor. It occurs in the anammoxosome, a membrane bound compartment inside the cytoplasm, of anammox bacteria (e.g., Planctomycetes).

Reactions
* Nitrite => Nitric oxide. Nitric oxide + H2O + Ferricytochrome c <=> Nitrite + Ferrocytochrome c + H+ (R00783, EC 1.7.2.1). Catalysed by nitrite reductase (NO-forming): CYJ49_003810.
* Nitrite => Nitric oxide. Nitric oxide + H2O + Oxidized azurin <=> Nitrite + Reduced azurin + H+ (R00785, EC 1.7.2.1). Catalysed by nitrite reductase (NO-forming): CYJ49_003810.
* Nitrite => Ammonia. Ammonia + 3 NAD+ + 2 H2O <=> Nitrite + 3 NADH + 3 H+ (R00787, EC 1.7.1.15). Catalysed by nitrite reductase (NADH) large subunit: nirB (CYJ49_001290); nitrite reductase (NADH) small subunit: nirD (CYJ49_001295).
* Ammonia => L-Glutamine. ATP + L-Glutamate + Ammonia <=> ADP + Orthophosphate + L-Glutamine (R00253, EC 6.3.1.2). Catalysed by glutamine synthetase: glnA (CYJ49_000920), CYJ49_000935, CYJ49_005625.
* L-Glutamate <=> Ammonia. L-Glutamate + NADP+ + H2O <=> 2-Oxoglutarate + Ammonia + NADPH + H+ (R00248, EC 1.4.1.4). Catalysed by glutamate dehydrogenase (NADP+): gdhA (CYJ49_006315).
* CO2 => HCO3-. HCO3- + H+ <=> CO2 + H2O (R10092, EC 4.2.1.1). Catalysed by carbonic anhydrase: CYJ49_003520.
* Formamide => Ammonia + Formate. Formamide + H2O <=> Formate + Ammonia (R00524, EC 3.5.1.49). Catalysed by formamidase: CYJ49_003195.
